Response to heavy metals

Organism: Amborella trichopoda
Source: Plant Reactome R-ATR-9618278; GO: response to abiotic stimulus (GO:0009628)

Inferred computationally, by protein orthology, from the curated rice pathway; names of forms and residue numbers follow that pathway's proteins.

Part of: Responses to stimuli: abiotic stimuli and stresses
Contains the pathways:
- Arsenic uptake and detoxification
- Response to Aluminum stress

Participating genes (sub-pathways included) (15): ABCB27, ABCI17, ALS3, LOC18422221, LOC18427186, LOC18431863, LOC18435909, LOC18436460, LOC18436618, LOC18436763, LOC18436764, LOC18436765, LOC18439999, LOC18995778, NIP5;1